Malonyl-CoA biosynthesis in Sinomicrobium oceani

Class: Lipid metabolism. Proteins placed by automatic annotation (unreviewed entries).

Sub-pathway: malonyl-CoA from acetyl-CoA
Step 1 of 1: biotin carboxylase (EC 6.3.4.14). Genes: SAMN02927921_00947 (A0A1K1N1E8)
  N(6)-biotinyl-L-lysyl-[protein] + hydrogencarbonate + ATP = N(6)-carboxybiotinyl-L-lysyl-[protein] + ADP + phosphate + H(+) [RHEA:13501]
Step 1 of 1: acetyl-CoA carboxytransferase (EC 2.1.3.15). Genes: accA (SAMN02927921_00234, A0A1K1LTQ1), accD (SAMN02927921_01980, A0A1K1PRF7)
  N(6)-carboxybiotinyl-L-lysyl-[protein] + acetyl-CoA = N(6)-biotinyl-L-lysyl-[protein] + malonyl-CoA [RHEA:54728]

Not placed at a step:
Other members. Genes: SAMN02927921_03227 (A0A1K1R5V6)
